Solute transport > porins > outer membrane porin (OEP24)
Sequoiadendron giganteum, MapMan bin assignment (PLAZA 5.0)

Identifier: 24.4.4
Parent bin: Solute transport > porins

Genes assigned to this bin (1):
- SEGI_08825
